Organism: Marinospirillum alkaliphilum DSM 21637. Proteins placed by automatic annotation (unreviewed entries).

Sub-pathway: heme O from protoheme
Step 1 of 1: heme o synthase (EC 2.5.1.141). Genes: cyoE (SAMN02745752_01185, A0A1K1W065)
  heme b + (2E,6E)-farnesyl diphosphate + H2O = Fe(II)-heme o + diphosphate [RHEA:28070]

Pathway: heme O biosynthesis (porphyrin-containing compound metabolism) in Marinospirillum alkaliphilum DSM 21637.
